Ruegeria pomeroyi DSS-3: enzymatic reactions outside pathways, EC 3.6

Source: RPOM246200Cyc

Reactions:
- long chain polyphosphate + H2O <=> long chain polyphosphate + phosphate (EC 3.6.1.11; EXOPOLYPHOSPHATASE-RXN)
   enzyme: exopolyphosphatase, encoded by SPO_RS09450, SPO_RS05670
- a 5' triphospho-[mRNA] + H2O <=> a 5'-phospho-[mRNA] + diphosphate + H+ (EC 3.6.1; RXN0-5510)
   enzyme: RNA pyrophosphohydrolase, encoded by SPO_RS18160
- dGTP + H2O => H+ + dGMP + diphosphate (EC 3.6.1.9; RXN0-385)
   enzyme: nucleoside triphosphate pyrophosphohydrolase, encoded by SPO_RS12540
- GTP + H2O => GMP + diphosphate + H+ (EC 3.6.1.9; RXN-14140)
   enzyme: nucleoside triphosphate pyrophosphohydrolase, encoded by SPO_RS12540
- CTP + H2O => H+ + CMP + diphosphate (EC 3.6.1.9, 3.6.1.65; RXN0-383)
   enzyme: nucleoside triphosphate pyrophosphohydrolase, encoded by SPO_RS12540
- UTP + H2O => UMP + diphosphate + H+ (EC 3.6.1.9; RXN-14139)
   enzyme: nucleoside triphosphate pyrophosphohydrolase, encoded by SPO_RS12540
- a double-helix DNA + ATP + H2O => an unwound double-stranded DNA + ADP + phosphate + H+ (EC 3.6.4.12; RXN-11135)
   enzyme: DNA helicase RecQ, encoded by SPO_RS00540
   enzyme: DNA helicase RecG, encoded by SPO_RS08535
   enzyme: DNA helicase II, encoded by SPO_RS05950
- NAD+ + H2O => AMP + β-nicotinamide D-ribonucleotide + 2 H+ (EC 3.6.1.22; NADPYROPHOSPHAT-RXN)
   enzyme: NADH pyrophosphatase, encoded by SPO_RS17940
- a nucleoside triphosphate + H2O <=> a nucleoside 5'-monophosphate + diphosphate + H+ (EC 3.6.1.9; NUCLEOTIDE-PYROPHOSPHATASE-RXN)
   enzyme: NTP pyrophosphohydrolase, encoded by SPO_RS00305
   enzyme: nucleoside triphosphate pyrophosphohydrolase, encoded by SPO_RS12540
- NADH + H2O <=> AMP + reduced β-nicotinamide D-ribonucleotide + 2 H+ (EC 3.6.1.22; RXN0-4401)
   enzyme: NADH pyrophosphatase, encoded by SPO_RS17940
- GTP + H2O => H+ + GDP + phosphate (EC 3.6.5.1, 3.6.5.2, 3.6.5.3, 3.6.5.4, 3.6.5.5, 3.6.5.6; RXN0-5462)
   enzyme: GTPase Era, encoded by SPO_RS03490
   enzyme: elongation factor Tu, encoded by SPO_RS03675, SPO_RS17715
   enzyme: GTPase HflX, encoded by SPO_RS10550
   enzyme: GTPase ObgE, encoded by obgE (SPO_RS10075)
   enzyme: ribosome small subunit-dependent GTPase A, encoded by SPO_RS13010
- dATP + H2O <=> H+ + dAMP + diphosphate (EC 3.6.1.9; RXN0-384)
   enzyme: dATP pyrophosphohydrolase, encoded by SPO_RS14970
   enzyme: nucleoside triphosphate pyrophosphohydrolase, encoded by SPO_RS12540
- dTTP + H2O <=> H+ + dTMP + diphosphate (EC 3.6.1.9; RXN0-5107)
   enzyme: nucleoside triphosphate pyrophosphohydrolase, encoded by SPO_RS12540
- ATP + H2O => ADP + phosphate + H+ (EC 3.6.1.15; ATPASE-RXN)
   enzyme: ATPase, encoded by SPO_RS15690, SPO_RS09365, SPO_RS15655, SPO_RS02615, SPO_RS01890, SPO_RS01705, SPO_RS12165, SPO_RS03480, SPO_RS17265
- ITP + H2O <=> H+ + IMP + diphosphate (EC 3.6.1.66; RXN0-6382)
   enzyme: nucleoside triphosphate pyrophosphohydrolase, encoded by SPO_RS12540
